Organism: Chondrus crispus
Source: MapMan bin assignment (Mercator4 X4, Ensembl Plants 39)

S-adenosyl methionine decarboxylase (1):
CHC_T00002455001

Thermospermine synthase (1):
- CHC_T00002289001 (hypothetical protein)

MapMan bin: Polyamine metabolism > spermidine/spermine > synthesis
Identifier: 8.2.1
Parent bin: Polyamine metabolism > spermidine/spermine
Child terms with annotated genes: Polyamine metabolism > spermidine/spermine > synthesis > S-adenosyl methionine decarboxylase (1); Polyamine metabolism > spermidine/spermine > synthesis > thermospermine synthase (1)
